One subsystem of AGORA2 Fusobacterium ulcerans 12 1B, a genome-scale metabolic model of Fusobacterium ulcerans 12 1B, version 2.01: 32 reactions and 48 genes.

1. 6-phospho-beta-glucosidase, EC 3.2.1.86
   Water + Salicin 6-phosphate → 2-(Hydroxymethyl)phenol + D-Glucose 6-phosphate  (cytosol)
   Genes: WP_008698379.1 or HMPREF0402_RS12475 or HMPREF0402_RS14825

2. alpha-D-Glucose 6-phosphate ketol-isomerase, EC 5.3.1.9
   D-Glucose 6-phosphate ⇌ beta-D-glucose 6-phosphate  (cytosol)
   Genes: WP_008699010.1 or HMPREF0402_RS14635

3. beta-D-Glucose 6-phosphate ketol-isomerase, EC 5.3.1.9
   beta-D-glucose 6-phosphate ⇌ D-Fructose 6-phosphate  (cytosol)
   Genes: WP_008699010.1 or HMPREF0402_RS14635

4. Phosphofructokinase, EC 2.7.1.11
   ATP + D-Fructose 6-phosphate → ADP + D-Fructose 1,6-bisphosphate + proton  (cytosol)
   Genes: 457404.5.375_22.peg

5. Fructose-Bisphosphate Aldolase, EC 4.1.2.13
   D-Fructose 1,6-bisphosphate ⇌ Dihydroxyacetone phosphate + Glyceraldehyde 3-phosphate  (cytosol)
   Genes: 457404.5.3303_5.peg or 457404.5.80_5.peg or 457404.5.891_5.peg

6. Triose-Phosphate Isomerase, EC 5.3.1.1
   Dihydroxyacetone phosphate ⇌ Glyceraldehyde 3-phosphate  (cytosol)
   Genes: 457404.5.2693_45.peg

7. Glyceraldehyde-3-Phosphate Dehydrogenase, EC 1.2.1.12, 1.2.1.59
   Glyceraldehyde 3-phosphate + Nicotinamide adenine dinucleotide + hydrogenphosphate ⇌ 3-Phospho-D-glyceroyl phosphate + proton + Nicotinamide adenine dinucleotide - reduced  (cytosol)
   Genes: 457404.5.3406_11.peg

8. Phosphoglycerate Kinase, EC 2.7.2.3
   3-Phospho-D-glycerate + ATP ⇌ 3-Phospho-D-glyceroyl phosphate + ADP  (cytosol)
   Genes: 457404.5.3405_30.peg

9. Fructose-Bisphosphatase, EC 3.1.3.11
   D-Fructose 1,6-bisphosphate + Water → D-Fructose 6-phosphate + hydrogenphosphate  (cytosol)
   Genes: 457404.5.1791_9.peg or 457404.5.2078_10.peg

10. Glucose-6-Phosphate Isomerase, EC 5.3.1.9
   D-Glucose 6-phosphate ⇌ D-Fructose 6-phosphate  (cytosol)
   Genes: 457404.5.2982_27.peg

11. Phosphoglucomutase, EC 5.4.2.2, 5.4.2.5, 5.4.2.8
   D-Glucose 1-phosphate ⇌ D-Glucose 6-phosphate  (cytosol)
   Genes: WP_008695761.1

12. Salicin 6 phosphate glucohydrolase, EC 3.2.1.86
   Water + Salicin 6-phosphate → 2-(Hydroxymethyl)phenol + beta-D-glucose 6-phosphate  (cytosol)
   Genes: (WP_008698379.1 or HMPREF0402_RS14825 or HMPREF0402_RS12475) or (WP_008698379.1 or HMPREF0402_RS12475 or HMPREF0402_RS14825)

13. Arbutin 6-phosphate glucohydrolase, EC 3.2.1.86
   Arbutin 6-phosphate + Water → D-Glucose 6-phosphate + Hydroquinone  (cytosol)
   Genes: HMPREF0402_RS12475 or HMPREF0402_RS14825 or WP_008698379.1

14. Arbutin 6-phosphate glucohydrolase, EC 3.2.1.86
   Arbutin 6-phosphate + Water → beta-D-glucose 6-phosphate + Hydroquinone  (cytosol)
   Genes: (WP_008698379.1 or HMPREF0402_RS14825 or HMPREF0402_RS12475) or (HMPREF0402_RS14825 or HMPREF0402_RS12475 or WP_008698379.1)

15. alcohol dehydrogenase (ethanol), EC 1.1.1.1, 1.1.1.71
   Ethanol + Nicotinamide adenine dinucleotide ⇌ Acetaldehyde + proton + Nicotinamide adenine dinucleotide - reduced  (cytosol)
   Genes: (HMPREF0402_RS13675 or HMPREF0402_RS03125 or HMPREF0402_RS12145 or WP_008698064.1 or WP_008699199.1) or (HMPREF0402_RS13675 or HMPREF0402_RS12145 or HMPREF0402_RS03125 or WP_008698064.1 or WP_008699199.1)

16. Aldehyde Dehydrogenase (Acetaldehyde, NAD), EC 1.2.1.3, 1.2.1.5
   Acetaldehyde + Water + Nicotinamide adenine dinucleotide → Acetate + 2 proton + Nicotinamide adenine dinucleotide - reduced  (cytosol)
   Genes: WP_008695956.1

17. Acetyl Coenzyme A Synthetase, EC 6.2.1.1
   Acetate + ATP + Coenzyme A → Acetyl-CoA + AMP + Diphosphate  (cytosol)

18. aldehyde dehydrogenase D glyceraldehyde NAD
   D-Glyceraldehyde + Water + Nicotinamide adenine dinucleotide → D-glycerate + 2 proton + Nicotinamide adenine dinucleotide - reduced  (cytosol)
   Genes: WP_008695956.1

19. 6-phospho-beta-glucosidase, EC 3.2.1.86
   6-Phospho-beta-D-glucosyl-(1,4)-D-glucose + Water → D-Glucose 6-phosphate + D-glucose  (cytosol)
   Genes: (HMPREF0402_RS14825 or HMPREF0402_RS12475 or WP_008698379.1) or (HMPREF0402_RS14825 or HMPREF0402_RS12475 or WP_008698379.1)

20. aldose 1-epimerase (glucose), reversible, EC 5.1.3.3
   beta D-glucose ⇌ D-glucose  (cytosol)
   Genes: HMPREF0402_RS02425 or WP_008699180.1

21. Hexokinase (D-Glucose:ATP), EC 2.7.1.1, 2.7.1.2
   ATP + D-glucose → ADP + D-Glucose 6-phosphate + proton  (cytosol)
   Genes: C4N20_RS09385 [WP_005979375.1] or WP_008698079.1 or WP_008699169.1

22. Enolase, EC 4.2.1.11
   D-Glycerate 2-phosphate ⇌ Water + Phosphoenolpyruvate  (cytosol)
   Genes: 457404.5.3300_3.peg

23. Pyruvate Kinase, EC 2.7.1.40
   ADP + proton + Phosphoenolpyruvate → ATP + Pyruvate  (cytosol)
   Genes: 457404.5.1558_36.peg or 457404.5.3301_36.peg

24. L-Lactate Dehydrogenase, EC 1.1.1.27
   L-lactate + Nicotinamide adenine dinucleotide ⇌ proton + Nicotinamide adenine dinucleotide - reduced + Pyruvate  (cytosol)
   Genes: (HMPREF0402_RS16745 or WP_008699296.1) or (WP_008699296.1 or HMPREF0402_RS16745)

25. Pyruvate,phosphate dikinase., EC 2.7.9.1
   ATP + hydrogenphosphate + Pyruvate → AMP + proton + Phosphoenolpyruvate + Diphosphate  (cytosol)
   Genes: WP_008698917.1 or HMPREF0402_RS08770

26. fructose-1-phosphate kinase, EC 2.7.1.56
   ATP + D-Fructose 1-phosphate → ADP + D-Fructose 1,6-bisphosphate + proton  (cytosol)
   Genes: (HMPREF0402_RS15635 and (WP_008695421.1 or WP_008699166.1 or HMPREF0402_RS05355)) or (HMPREF0402_RS13870 or WP_008698015.1)

27. fructose-1-phosphatase
   D-Fructose 1-phosphate + Water → D-Fructose + hydrogenphosphate  (cytosol)
   Genes: WP_008696914.1

28. glucose-1-phosphate adenylyltransferase, EC 2.7.7.27
   ATP + D-Glucose 1-phosphate + proton → ADP alpha-D-glucoside(2-) + Diphosphate  (cytosol)
   Genes: HMPREF0402_RS02135 and (WP_008696234.1 or HMPREF0402_RS02140)

29. ATPD-glucose 6-phosphotransferase, EC 2.7.1.1
   ATP + beta D-glucose → ADP + beta-D-glucose 6-phosphate + proton  (cytosol)
   Genes: C4N20_RS09385 [WP_005979375.1] or WP_008699169.1 or WP_008698079.1

30. pyruvate dehydrogenase (dihydrolipoamide dehydrogenase), EC 1.8.1.4
   dihydrolipoamide + Nicotinamide adenine dinucleotide → proton + lipoamide + Nicotinamide adenine dinucleotide - reduced  (cytosol)
   Genes: HMPREF0402_RS07460

31. Phosphofructokinase, EC 2.7.1.11
   ATP + D-Tagatose 6-phosphate → ADP + proton + D-Tagatose 1,6-biphosphate  (cytosol)
   Genes: (HMPREF0402_RS15635 and (HMPREF0402_RS05355 or WP_008695421.1 or WP_008699166.1)) or (HMPREF0402_RS01835 or WP_005981112.1) or WP_008699041.1 or (WP_008698015.1 or HMPREF0402_RS13870)

32. Phosphoglycerate Mutase, EC 5.4.2.1, 5.4.2.11, 5.4.2.12
   D-Glycerate 2-phosphate ⇌ 3-Phospho-D-glycerate  (cytosol)

Subsystem: Glycolysis/gluconeogenesis